Glyoxylate and dicarboxylate metabolism - Actinobacillus pleuropneumoniae L20 (serotype 5b)
KEGG pathway apl00630
Organism: Actinobacillus pleuropneumoniae L20 (serotype 5b) (Prokaryotes > Bacteria > other Gammaproteobacteria > Actinobacillus)
Projected from a reference pathway through KEGG orthologs, so not all of it need apply to this organism.
Class: Metabolism > Carbohydrate metabolism

Reactions
- 2-Phosphoglycolate => Glycolate. 2-Phosphoglycolate + H2O <=> Glycolate + Orthophosphate (R01334, EC 3.1.3.18). Catalysed by phosphoglycolate phosphatase: gph (APL_1893).
- Hydrogen peroxide => Oxygen. 2 Hydrogen peroxide <=> Oxygen + 2 H2O (R00009, EC 1.11.1.6). Catalysed by catalase: hktE (APL_0988).
- Glycine => L-Serine. 5,10-Methylenetetrahydrofolate + Glycine + H2O <=> Tetrahydrofolate + L-Serine (R00945, EC 2.1.2.1). Catalysed by glycine hydroxymethyltransferase: glyA (APL_0211).
- Hydroxypyruvate => D-Glycerate. D-Glycerate + NAD+ <=> Hydroxypyruvate + NADH + H+ (R01388, EC 1.1.1.29). Catalysed by glycerate dehydrogenase: ldhA (APL_2039).
- Glycine => Ammonia. Glycine + Tetrahydrofolate + NAD+ <=> 5,10-Methylenetetrahydrofolate + Ammonia + CO2 + NADH + H+ (R01221, EC 1.4.1.27). Catalysed by dihydrolipoyl dehydrogenase: lpdA (APL_0771).
- (S)-Malate <=> Oxaloacetate. (S)-Malate + NAD+ <=> Oxaloacetate + NADH + H+ (R00342, EC 1.1.1.37). Catalysed by malate dehydrogenase: mdh (APL_1296).
- Formate <=> CO2. Formate + NAD+ <=> H+ + CO2 + NADH (R00519, EC 1.17.1.9). Catalysed by formate dehydrogenase major subunit: fdxG (APL_0892), fdxG (APL_0893); formate dehydrogenase iron-sulfur subunit: fdxH (APL_0894); formate dehydrogenase subunit gamma: fdnI (APL_0895).
- Glycolate <=> Glyoxylate. Glycolate + NAD+ <=> Glyoxylate + NADH + H+ (R00717, EC 1.1.1.29). Catalysed by glycerate dehydrogenase: ldhA.
- L-Glutamate => L-Glutamine. ATP + L-Glutamate + Ammonia <=> ADP + Orthophosphate + L-Glutamine (R00253, EC 6.3.1.2). Catalysed by glutamine synthetase: glnA (APL_1941).
- D-Glycerate => 2-Phospho-D-glycerate. D-Glycerate + ATP <=> 2-Phospho-D-glycerate + ADP (R08572, EC 2.7.1.165). Catalysed by glycerate 2-kinase: glxK (APL_0142).
- 4-Hydroxy-2-oxoglutarate <=> Pyruvate + Glyoxylate (R00470, EC 4.1.3.42). Catalysed by 2-dehydro-3-deoxyphosphogluconate aldolase / (4S)-4-hydroxy-2-oxoglutarate aldolase: eda (APL_1018).
- Ethylene glycol <=> Glycolaldehyde. Ethylene glycol + NAD+ <=> Glycolaldehyde + NADH + H+ (R01781, EC 1.1.1.77). Catalysed by lactaldehyde reductase: APL_1689.

Compounds on the reference map, across all species
Oxygen; CO2; Ammonia; Pyruvate; Acetyl-CoA; L-Glutamate; 2-Oxoglutarate; Hydrogen peroxide; Acetate; Oxaloacetate; Glycine; Succinate; Glyoxylate; L-Aspartate; Formate; L-Glutamine; L-Serine; Succinyl-CoA; Propanoyl-CoA; Glycerone phosphate; Butanoyl-CoA; (S)-Malate; Citrate; Glycolate; Hydroxypyruvate; 3-Phospho-D-glycerate; Oxalate; D-Glycerate; Glycolaldehyde; Isocitrate; Oxalyl-CoA; Acetoacetyl-CoA; cis-Aconitate; meso-Tartaric acid; 2-Phospho-D-glycerate; (S)-Methylmalonyl-CoA; Formyl-CoA; Crotonoyl-CoA; Pentanoyl-CoA; (R,R)-Tartaric acid; Dihydroxyfumarate; 2-Phosphoglycolate; 4-Hydroxy-2-oxoglutarate; 2-Hydroxy-3-oxopropanoate; D-Ribulose 1,5-bisphosphate; (R)-Methylmalonyl-CoA; Ethylene glycol; Mesaconate; 3-Ethylmalate; 3-Oxalomalate; 3-Propylmalate; Formyl phosphate; 2-Hydroxy-3-oxoadipate; 2-Hydroxy-3-oxosuccinate; trans-2,3-Epoxysuccinate; (R)-3-Hydroxybutanoyl-CoA; L-threo-3-Methylaspartate; L-Malyl-CoA; Iminoaspartate; L-erythro-3-Methylmalyl-CoA; 2-Methylfumaryl-CoA; N-Formylderivatives; (2S)-Ethylmalonyl-CoA; (2S)-Methylsuccinyl-CoA; D-erythro-3-Hydroxyaspartate; (2R)-Ethylmalonyl-CoA; D-Ribulose 1-phosphate

Related pathways
- Glycolysis / Gluconeogenesis; Citrate cycle (TCA cycle); Pentose phosphate pathway; Ascorbate and aldarate metabolism; Fatty acid degradation; Purine metabolism; Alanine, aspartate and glutamate metabolism; Glycine, serine and threonine metabolism; Cysteine and methionine metabolism; Pyruvate metabolism; Carbon fixation by Calvin cycle; Vitamin B6 metabolism; Nitrogen metabolism
